Organism: Streptomyces mesophilus. Proteins placed by automatic annotation (unreviewed entries).

Sub-pathway: chorismate from D-erythrose 4-phosphate and phosphoenolpyruvate
Step 1 of 7: 3-deoxy-7-phosphoheptulonate synthase (EC 2.5.1.54). Genes: G6045_19555 (A0A6G4XK95)
  D-erythrose 4-phosphate + phosphoenolpyruvate + H2O = 7-phospho-2-dehydro-3-deoxy-D-arabino-heptonate + phosphate [RHEA:14717]
Step 2 of 7: 3-dehydroquinate synthase (EC 4.2.3.4). Genes: aroB (G6045_04985, A0A6G4XBW9)
  7-phospho-2-dehydro-3-deoxy-D-arabino-heptonate = 3-dehydroquinate + phosphate [RHEA:21968]
Step 3 of 7: 3-dehydroquinate dehydratase (EC 4.2.1.10). Genes: aroQ (G6045_21455, A0A6G4XN17)
  3-dehydroquinate = 3-dehydroshikimate + H2O [RHEA:21096]
Step 4 of 7: shikimate dehydrogenase (NADP(+)) (EC 1.1.1.25); quinate/shikimate dehydrogenase [NAD(P)(+)] (EC 1.1.1.282); quinate/shikimate dehydrogenase (NAD(+)) (EC 1.1.1.24). Genes: aroE (G6045_00705, A0A6G4XAD7)
  shikimate + NADP(+) = 3-dehydroshikimate + NADPH + H(+) [RHEA:17737]
  shikimate + NAD(+) = 3-dehydroshikimate + NADH + H(+) [RHEA:17741]
  L-quinate + NAD(+) = 3-dehydroquinate + NADH + H(+) [RHEA:22364]
Step 5 of 7: shikimate kinase (EC 2.7.1.71). Genes: aroK (G6045_04980, A0A6G4XCB8)
  shikimate + ATP = 3-phosphoshikimate + ADP + H(+) [RHEA:13121]
Step 6 of 7: 3-phosphoshikimate 1-carboxyvinyltransferase (EC 2.5.1.19). Genes: aroA (G6045_31590, A0A6G4XTN0), aroA (G6045_36560, A0A6G4XU75)
  3-phosphoshikimate + phosphoenolpyruvate = 5-O-(1-carboxyvinyl)-3-phosphoshikimate + phosphate [RHEA:21256]
Step 7 of 7: chorismate synthase (EC 4.2.3.5). Genes: aroC (G6045_04975, A0A6G4XDX3)
  5-O-(1-carboxyvinyl)-3-phosphoshikimate = chorismate + phosphate [RHEA:21020]

Pathway: chorismate biosynthesis (metabolic intermediate biosynthesis) in Streptomyces mesophilus.
